Glycolysis in Propioniciclava coleopterorum HDW11

Genome GCF_011393335.1 (Actinomycetota); 9 of 18 orthologous groups present.

- Pgi, Glucose-6-phosphate isomerase (COG0166; EC 5.3.1.9): G7070_RS10670 (WP_166233725.1, 555 aa)
- PfkA, 6-phosphofructokinase, ATP- or PPi-dependent (COG0205; EC 2.7.1.11;EC 2.7.1.90): G7070_RS15735 (WP_166234523.1, 408 aa)
- RbsK, 6-phosphofructokinase, ribokinase family (COG0524; EC 2.7.1.11): G7070_RS00675 (WP_166231021.1, 366 aa), G7070_RS01065 (WP_166231210.1, 335 aa), G7070_RS04165 (WP_166232191.1, 301 aa), G7070_RS16435 (WP_166234638.1, 822 aa), G7070_RS16730 (WP_166234681.1, 357 aa), G7070_RS17975 (WP_246227104.1, 185 aa), G7070_RS19185 (WP_250645993.1, 164 aa), G7070_RS19190 (WP_250645994.1, 160 aa)
- Fba, Fructose bisphosphate aldolase, class II (COG0191; EC 4.1.2.13): G7070_RS10985 (WP_166233776.1, 339 aa)
- TpiA, Triosephosphate isomerase (COG0149; EC 5.3.1.1): G7070_RS12850 (WP_166235286.1, 253 aa)
- GapA, Glyceraldehyde-3-phosphate dehydrogenase (COG0057; EC 1.2.1.12): G7070_RS12840 (WP_166234060.1, 334 aa)
- Pgk, 3-phosphoglycerate kinase (COG0126; EC 2.7.2.3): G7070_RS12845 (WP_166234061.1, 397 aa)
- Eno, Enolase (COG0148; EC 4.2.1.11): G7070_RS04075 (WP_166232167.1, 426 aa)
- PykF, Pyruvate kinase (COG0469; EC 2.7.1.40): G7070_RS12705 (WP_246227091.1, 479 aa)
Not found in this genome: Glk (COG0837), Hxk (COG5026), OxdD (COG2140), Pfk2 (COG4809), Fba1 (COG3588), FbaB (COG1830), GpmA (COG0588), GpmI (COG0696), ApgM (COG3635)
